Organism: Glycine max

Inferred computationally, by protein orthology, from the curated rice pathway; names of forms and residue numbers follow that pathway's proteins.

Steps (the source gives no order; links and order are inferred where one step's product is used by another):

Step 1: DWARF3 (D3) [nucleoplasm]->D53/D3 complex [nucleoplasm]
Inputs: Homologues of DWARF3 (D3) + Homologues of DWARF53 (D53)
Outputs: D53/D3 complex
Takes place in: nucleoplasm
Where:
  Homologues of DWARF3 (D3) = any of LOC100807914, LOC100813298
  Homologues of DWARF53 (D53) = any of LOC100776148, LOC100818456, LOC100800606, GLYMA_18G026600, LOC100804458
  D53/D3 complex = complex of Homologues of DWARF3 (D3), Homologues of DWARF53 (D53)
Follows, from another pathway: Expression of DWARF3
Leads to: step 2

Step 2: Formation of D53 repressor complex
Inputs: D53/D3 complex + TPL/TPR
Outputs: D3/D53/TPR:TPL complex
Takes place in: nucleoplasm
Where:
  TPL/TPR = any of Homologues of TPL/TPR1 (Os01g0254100), Homologues of TPR3 (LOC_Os03g14980)
  Homologues of TPL/TPR1 (Os01g0254100) = any of LOC100800771, GLYMA_10G150000, LOC100793575, LOC100808421
  Homologues of TPR3 (LOC_Os03g14980) = any of LOC100790282, LOC100795759, LOC100777441, LOC100786908, GLYMA_07G028000, LOC100798219
  D3/D53/TPR:TPL complex = complex of TPL/TPR, D53/D3 complex

Step 3: Strigolactone (SL) binds to its receptor D14
Inputs: Homologues of DWARF14 (D14) + strigolactone
Outputs: Strigolactone D14 complex
Takes place in: nucleoplasm
Where:
  Homologues of DWARF14 (D14) = any of D14, LOC100795523
  Strigolactone D14 complex = complex of strigolactone, Homologues of DWARF14 (D14)

Step 4: proteosome mediated degradation of D53
Inputs: D53/Ubiquitination complex
Outputs: proteosome mediated degraded D53
Takes place in: nucleoplasm
Where:
  D53/Ubiquitination complex = complex of Homologues of DWARF3 (D3), Homologues of DWARF53 (D53), Ubiquitination complex, Ghost homologue of E2

Step 5: Transcription of IPA1
Outputs: Homologues of IPA1 (SPL14)
Takes place in: nucleoplasm
Inhibitors (-): Homologues of DWARF53 (D53)
Where:
  Homologues of IPA1 (SPL14) = any of SPL9D, SPL9C

Genes (sub-pathways included) (30): D14, GLYMA_06G085800, GLYMA_07G028000, GLYMA_10G031100, GLYMA_10G150000, GLYMA_14G096900, GLYMA_18G026600, LOC100776148, LOC100777441, LOC100782912, LOC100786908, LOC100790282, LOC100793575, LOC100795056, LOC100795523, LOC100795759, LOC100797803, LOC100798219, LOC100800606, LOC100800771, LOC100804458, LOC100805689, LOC100807914, LOC100808297, LOC100808421, LOC100813298, LOC100814148, LOC100818456, SPL9C, SPL9D

These steps make up the pathway: Strigolactone signaling
Plant Reactome R-GMA-5654828; GO: response to strigolactone (GO:1902347)

Part of: Hormone signaling, transport, and metabolism; Shoot gravitropism: development, growth, and architecture of shoot in response to gravity
Sub-pathways:
- Strigolactone biosynthesis